# ABC transporters - Microbulbifer spongiae
KEGG pathway mspn02010
Organism: Microbulbifer spongiae (Prokaryotes > Bacteria > other Gammaproteobacteria > Microbulbifer)
Genes are placed on KEGG's reference pathway by orthology. The organism may not use every step.
Only part of this genome's gene assignments is listed here.
Class: Environmental Information Processing > Membrane transport

[Interactions and regulation (reference wiring, genes placed by orthology)]
* Orthophosphate is linked to the complex of pstA + pstC (relation type not given).
* Molybdate is linked to modA (relation type not given).
* Lipoprotein is linked to M8T91_09325 [lolC_E_F] (relation type not given).
* Lipopolysaccharide is linked to the complex of lptB + lptG + lptF (relation type not given).
* Ciprofloxacin/Norfloxacin/Moxifloxacin is linked to the complex of M8T91_09470 [fluoroquinolone transport system ATP-binding protein] + M8T91_09475 [fluoroquinolone transport system permease protein] + M8T91_09480 [fluoroquinolone transport system permease protein] (relation type not given).
* Heme is linked to the complex of ccmA + ccmB (relation type not given).

[Genes]
* modA (M8T91_01260): molybdate transport system substrate-binding protein [K02020]
* pstC (M8T91_17970): phosphate transport system permease protein [K02037]
* pstA (M8T91_17975): phosphate transport system permease protein [K02038]
* ccmA (M8T91_05885): heme exporter protein A [K02193; EC 7.6.2.5]
* ccmB (M8T91_05890): heme exporter protein B [K02194]
* ccmD (M8T91_05900): heme exporter protein D [K02196]
* lptB (M8T91_04855): lipopolysaccharide export system ATP-binding protein [K06861; EC 7.5.2.5]
* lptF (M8T91_13020): lipopolysaccharide export system permease protein [K07091]
* M8T91_09325: lipoprotein-releasing ABC transporter permease subunit [K09808]
* ftsX (M8T91_18205): cell division transport system permease protein [K09811]
* ftsE (M8T91_18200): cell division transport system ATP-binding protein [K09812]
* lptG (M8T91_13015): lipopolysaccharide export system permease protein [K11720]
* M8T91_09480: fluoroquinolone transport system permease protein [K16905]
* M8T91_09475: fluoroquinolone transport system permease protein [K16906]
* M8T91_09470: fluoroquinolone transport system ATP-binding protein [K16907; EC 7.6.2.-]
